Glycine biosynthesis in Maribacter algarum (ex Zhang et al. 2020)

Class: Amino-acid biosynthesis. Proteins placed by automatic annotation (unreviewed entries).

Sub-pathway: glycine from L-serine
Step 1 of 1: glycine hydroxymethyltransferase (EC 2.1.2.1). Genes: glyA (FEE95_10585, A0A5S3PQG7)
  (6R)-5,10-methylene-5,6,7,8-tetrahydrofolate + glycine + H2O = (6S)-5,6,7,8-tetrahydrofolate + L-serine [RHEA:15481]
